# Sporolactobacillus sp. Y61

Carbohydrate-active enzymes of this genome, by CAZy family (locus or protein name [GenBank protein]).
Taxonomy ID: 3160863
Lineage: cellular organisms; Bacteria; Bacillati; Bacillota; Bacilli; Caryophanales; Sporolactobacillaceae; Sporolactobacillus; unclassified Sporolactobacillus
Glycoside Hydrolases (GH) in 29 proteins; GlycosylTransferases (GT) in 50 proteins; Carbohydrate Esterases (CE) in 3 proteins; Carbohydrate-Binding Modules (CBM) in 8 proteins

GH1
  ABNN70_06065 (AscB) [XCJ18023.1]
GH3
  ABNN70_02570 (NagZ) [XCJ17430.1]
GH4
  ABNN70_06360 [XCJ18065.1]
GH13
  ABNN70_07870 (TreC) [XCJ15654.1]
  ABNN70_01540 [XCJ17247.1]
GH23
  ABNN70_09030 [XCJ15864.1]
  ABNN70_08840 [XCJ15830.1]
GH31
  ABNN70_05655 [XCJ17951.1]
  ABNN70_14540 [XCJ16831.1]
GH32
  ABNN70_04460 [XCJ17738.1]
GH36
  ABNN70_05695 [XCJ18348.1]
  ABNN70_04375 [XCJ17722.1]
  ABNN70_05385 [XCJ17905.1]
GH38
  ABNN70_05725 (fragment) [XCJ17961.1]
  ABNN70_05900 [XCJ17995.1]
  ABNN70_05570 [XCJ17935.1]
  ABNN70_05720 (fragment) [XCJ17960.1]
GH65
  ABNN70_11195 [XCJ16248.1]
GH73
  ABNN70_05340 [XCJ17896.1]
  ABNN70_01740 [XCJ17283.1]
GH92+CBM32
  ABNN70_15360 [XCJ16959.1]
GH113
  ABNN70_05765 [XCJ17969.1]
GH130
  ABNN70_06400 [XCJ18354.1]
GH170
  ABNN70_05880 [XCJ17991.1]
GH172
  ABNN70_04470 [XCJ17740.1]
GHnc
  ABNN70_07105 [XCJ18200.1]
GT2
  ABNN70_07160 [XCJ18210.1]
  ABNN70_05430 [XCJ17913.1]
  ABNN70_05525 [XCJ17928.1]
  ABNN70_09220 [XCJ15898.1]
  ABNN70_05320 [XCJ17892.1]
  ABNN70_05480 [XCJ17921.1]
  ABNN70_04155 [XCJ17687.1]
  ABNN70_06110 (fragment) [XCJ18032.1]
  ABNN70_09225 [XCJ15899.1]
  ABNN70_09240 [XCJ15902.1]
  ABNN70_05750 [XCJ17966.1]
  ABNN70_09190 [XCJ15892.1]
  ABNN70_05745 [XCJ17965.1]
GT4
  ABNN70_07515 [XCJ18273.1]
  ABNN70_06620 [XCJ18113.1]
  ABNN70_11315 [XCJ16268.1]
  ABNN70_05500 [XCJ17924.1]
  ABNN70_06630 [XCJ18115.1]
  ABNN70_05295 [XCJ17887.1]
  ABNN70_07135 [XCJ18206.1]
  ABNN70_11295 (fragment) [XCJ16264.1]
  ABNN70_07120 [XCJ18203.1]
  ABNN70_02435 [XCJ17405.1]
  ABNN70_04160 (fragment) [XCJ17688.1]
  ABNN70_06625 [XCJ18114.1]
  ABNN70_04150 [XCJ17686.1]
  ABNN70_07165 [XCJ18211.1]
GT5
  ABNN70_11415 (GlgA) [XCJ16284.1]
GT8
  ABNN70_13925 [XCJ16721.1]
GT20
  ABNN70_11245 [XCJ16257.1]
GT26
  ABNN70_07695 [XCJ15622.1]
  ABNN70_05300 [XCJ17888.1]
  ABNN70_05475 (fragment) [XCJ17920.1]
  ABNN70_05510 [XCJ17926.1]
  ABNN70_05465 (fragment) [XCJ17919.1]
GT28
  ABNN70_00440 [XCJ17059.1]
  ABNN70_03705 [XCJ18321.1]
  ABNN70_04295 [XCJ17709.1]
GT32
  ABNN70_05485 [XCJ17922.1]
GT35
  ABNN70_11400 [XCJ16281.1]
GT51
  ABNN70_11015 [XCJ16216.1]
  ABNN70_04865 [XCJ17812.1]
  ABNN70_08670 [XCJ15800.1]
  ABNN70_14060 [XCJ16745.1]
GT108
  ABNN70_06375 [XCJ18068.1]
GT119
  ABNN70_09640 (SpovE) [XCJ15971.1]
  ABNN70_09110 [XCJ15879.1]
  ABNN70_09475 [XCJ15942.1]
GTnc
  ABNN70_04170 [XCJ17690.1]
  ABNN70_05315 [XCJ17891.1]
CE4
  ABNN70_03040 [XCJ17501.1]
  ABNN70_15120 (PdaA) [XCJ18448.1]
CE9
  ABNN70_10570 (NagA) [XCJ16132.1]
CBM34+GH13
  ABNN70_11395 [XCJ16280.1]
CBM48+GH13
  ABNN70_11420 (GlgB) [XCJ16285.1]
CBM50
  ABNN70_13470 [XCJ16642.1]
  ABNN70_11140 [XCJ16238.1]
CBM50+CBM50
  ABNN70_08510 [XCJ18374.1]
CBM50+CBM50+CBM50
  ABNN70_04490 [XCJ17744.1]
CBM50+CBM50+GH18
  ABNN70_04640 (fragment) [XCJ17774.1]